# glysoja_027869 targets

Organism: Glycine soja
Source: PlantRegMap
Method: promoter motif matches that lie in conserved elements or pass the FunTFBS conservation filter

Targets with a functional binding site (FunTFBS) (13):
glysoja_000018, glysoja_000973, glysoja_003118, glysoja_006490, glysoja_007330, glysoja_013722, glysoja_014611, glysoja_022750, glysoja_036737, glysoja_040506, glysoja_044670, glysoja_045784, glysoja_046061

Targets with a motif in a conserved element (122):
glysoja_000171, glysoja_000309, glysoja_000497, glysoja_001521, glysoja_001782, glysoja_002563, glysoja_002602, glysoja_002650, glysoja_002879, glysoja_002889, glysoja_003188, glysoja_003372, glysoja_003425, glysoja_003540, glysoja_003918, glysoja_004067, glysoja_004578, glysoja_005068, glysoja_005097, glysoja_005596, glysoja_005887, glysoja_006269, glysoja_006486, glysoja_006776, glysoja_007134,
glysoja_008357, glysoja_008760, glysoja_009209, glysoja_009596, glysoja_009763, glysoja_010810, glysoja_011056, glysoja_011333, glysoja_011594, glysoja_012146, glysoja_014064, glysoja_014067, glysoja_014470, glysoja_014730, glysoja_014857, glysoja_014942, glysoja_015119, glysoja_015318, glysoja_015364, glysoja_016180, glysoja_017267, glysoja_017639, glysoja_017647, glysoja_018016, glysoja_018179,
glysoja_018200, glysoja_018343, glysoja_018389, glysoja_019758, glysoja_020265, glysoja_020369, glysoja_020722, glysoja_021850, glysoja_021896, glysoja_022919, glysoja_023002, glysoja_023246, glysoja_023727, glysoja_023929, glysoja_024213, glysoja_024444, glysoja_025247, glysoja_025293, glysoja_025512, glysoja_026446, glysoja_026791, glysoja_027312, glysoja_028076, glysoja_028222, glysoja_028846,
glysoja_029023, glysoja_029122, glysoja_029497, glysoja_029707, glysoja_030217, glysoja_030793, glysoja_030856, glysoja_031117, glysoja_031430, glysoja_031714, glysoja_032339, glysoja_032654, glysoja_033207, glysoja_033554, glysoja_033815, glysoja_034372, glysoja_034558, glysoja_034820, glysoja_035108, glysoja_035366, glysoja_035483, glysoja_035960, glysoja_036882, glysoja_037581, glysoja_039391,
glysoja_039913, glysoja_039923, glysoja_040140, glysoja_040241, glysoja_040665, glysoja_041545, glysoja_042541, glysoja_042736, glysoja_042887, glysoja_043696, glysoja_044580, glysoja_044952, glysoja_045069, glysoja_045521, glysoja_045601, glysoja_045757, glysoja_046255, glysoja_046698, glysoja_048881, glysoja_049246, glysoja_049386, glysoja_050102
